TRNA-queuosine biosynthesis in Paramesorhizobium leguminum

Class: tRNA modification. Proteins placed by automatic annotation (unreviewed entries).

Member: preQ1 synthase (EC 1.7.1.13). Genes: queF (C7477_101102, A0A318T7B0)
  7-aminomethyl-7-carbaguanine + 2 NADP(+) = 7-cyano-7-carbaguanine + 2 NADPH + 3 H(+) [RHEA:13409]
Member: tRNA-guanosine(34) preQ1 transglycosylase (EC 2.4.2.29). Genes: tgt (C7477_11957, A0A318T2G3)
  7-aminomethyl-7-carbaguanine + guanosine(34) in tRNA = 7-aminomethyl-7-carbaguanosine(34) in tRNA + guanine [RHEA:24104]
Member: S-adenosylmethionine:tRNA ribosyltransferase-isomerase (EC 2.4.99.17). Genes: queA (C7477_11956, A0A318TEI4)
  7-aminomethyl-7-carbaguanosine(34) in tRNA + S-adenosyl-L-methionine = epoxyqueuosine(34) in tRNA + adenine + L-methionine + 2 H(+) [RHEA:32155]
Member: epoxyqueuosine reductase (EC 1.17.99.6). Genes: queG (C7477_112111, A0A318T1K3)
  epoxyqueuosine(34) in tRNA + AH2 = queuosine(34) in tRNA + A + H2O [RHEA:32159]
